MapMan bin: RNA processing > RNA modification > N6-threonylcarbamoylation > KEOPS/EKC threonylcarbamoyl-AMP synthase complex > component KAE1
Species: Prasinoderma coloniale
Database: MapMan bin assignment (PLAZA 5.0)
Identifier: 16.5.2.2.1
Parent bin: RNA processing > RNA modification > N6-threonylcarbamoylation > KEOPS/EKC threonylcarbamoyl-AMP synthase complex

Genes assigned to this bin (1):
- PRCOL_00003655
